MapMan bin: Vesicle trafficking > endocytic trafficking > ESCRT-mediated sorting > ESCRT-II complex
Species: Oryza sativa ssp. indica
Database: MapMan bin assignment (PLAZA 5.0)
Identifier: 22.4.1.2
Parent bin: Vesicle trafficking > endocytic trafficking > ESCRT-mediated sorting
Child terms with annotated genes: Vesicle trafficking > endocytic trafficking > ESCRT-mediated sorting > ESCRT-II complex > component VPS22 (1); Vesicle trafficking > endocytic trafficking > ESCRT-mediated sorting > ESCRT-II complex > component VPS25 (1); Vesicle trafficking > endocytic trafficking > ESCRT-mediated sorting > ESCRT-II complex > component VPS36 (1)

Vesicle trafficking > endocytic trafficking > ESCRT-mediated sorting > ESCRT-II complex > component VPS22 (1):
OsR498G1120699900.01

Vesicle trafficking > endocytic trafficking > ESCRT-mediated sorting > ESCRT-II complex > component VPS25 (1):
OsR498G0101690800.01

Vesicle trafficking > endocytic trafficking > ESCRT-mediated sorting > ESCRT-II complex > component VPS36 (1):
- OsR498G0102200600.01
